A KEGG organism pathway
Organism: Sporosarcina ureae (Prokaryotes > Bacteria > Bacilli > Sporosarcina)
Genes are placed on KEGG's reference pathway by orthology. The organism may not use every step.
Only part of this genome's gene assignments is listed here.

Genes:
SporoP32a_08570: anthranilate synthase [K01657; EC 4.1.3.27]
SporoP32a_02540: long-chain fatty acid--CoA ligase [K01897; EC 6.2.1.3]
SporoP32a_13400: long-chain fatty acid--CoA ligase [K01897; EC 6.2.1.3]
SporoP32a_05970: ABC transporter ATP-binding protein [K01995]
SporoP32a_05965: ABC transporter ATP-binding protein [K01996]
SporoP32a_05980: ABC transporter permease [K01997]
SporoP32a_05975: amino acid ABC transporter [K01998]
SporoP32a_05985: branched-chain amino acid ABC transporter substrate-binding protein [K01999]
SporoP32a_01275: peptide ABC transporter ATP-binding protein [K02031]
SporoP32a_06120: peptide ABC transporter ATP-binding protein [K02031]
SporoP32a_11020: peptide ABC transporter ATP-binding protein [K02031]
SporoP32a_01270: peptide ABC transporter ATP-binding protein [K02032]
SporoP32a_06115: dipeptide/oligopeptide/nickel ABC transporter ATP-binding protein [K02032]
SporoP32a_01285: peptide ABC transporter permease [K02033]
SporoP32a_06105: peptide ABC transporter permease [K02033]
SporoP32a_11010: ABC transporter permease [K02033]
SporoP32a_01280: peptide ABC transporter permease [K02034]
SporoP32a_06100: peptide ABC transporter permease [K02034]
SporoP32a_11015: peptide ABC transporter permease [K02034]
SporoP32a_01290: peptide ABC transporter substrate-binding protein [K02035]
SporoP32a_06110: peptide ABC transporter substrate-binding protein [K02035]
SporoP32a_11005: peptide ABC transporter substrate-binding protein [K02035]
SporoP32a_08140: preprotein translocase subunit SecY [K03076]
SporoP32a_07665: OxaA precursor [K03217]
SporoP32a_09540: OxaA precursor [K03217]
SporoP32a_15295: RNA chaperone Hfq [K03666]
SporoP32a_06700: peptide ABC transporter ATP-binding protein [K10823]
SporoP32a_07035: oligopeptide ABC transporter ATP-binding protein OppF [K10823]
SporoP32a_06720: peptide ABC transporter substrate-binding protein [K15580]
SporoP32a_07030: ABC transporter substrate-binding protein [K15580]
SporoP32a_06715: peptide ABC transporter permease [K15581]
SporoP32a_07050: peptide ABC transporter permease [K15581]
SporoP32a_06710: peptide ABC transporter permease [K15582]
SporoP32a_07045: diguanylate cyclase [K15582]
SporoP32a_06705: peptide ABC transporter ATP-binding protein [K15583]
SporoP32a_07040: peptide ABC transporter ATP-binding protein [K15583]

The pathway described above: Quorum sensing - Sporosarcina ureae
KEGG pathway sure02024
Class: Cellular Processes > Cellular community - prokaryotes

Quorum sensing (QS) is a regulatory system that allows bacteria to share information about cell density and adjust gene expression accordingly. All QS bacteria produce and release chemical signal molecules called autoinducers (AIs) that increase in concentration as a function of cell density. The most commonly studied AIs belong to one of the following three categories: acylated homoserine lactones, also referred to as AI-1, used by Gram-negative bacteria; peptide signals, used by Gram-positive bacteria; and AI-2, used by both Gram-negative and Gram-positive bacteria. QS can be divided into at least 4 steps: production of AIs by the bacterial cell; release of AIs, either actively or passively, into the surrounding environment; recognition of AIs by specific receptors; and leading to changes in gene regulation once they exceed a threshold concentration. The processes controlled by QS include virulence, competence, conjugation, antibiotic production, motility, sporulation, and biofilm formation.
